Organism: Mus musculus (translated from human by orthology)
Modification: phosphorylation

Substrates and sites (the sources may list a subunit or partner of the modifying enzyme):
- Brca1: Ser625 [SIGNOR; PMID 17334399]
- Cdc25a: Ser40 [PhosphoSite, SIGNOR; PMID 28192398]
- Ctnnb1: Ser45 [HPRD, KEA, PhosphoSite, REACH, SIGNOR, Sparser, phosphoELM; PMID 17208333]
- Kat2a: Ser372 [PhosphoSite, SIGNOR; PMID 24870244]
- Mef2d: Ser98 [PhosphoSite, SIGNOR; PMID 25733682]; Ser110 [PhosphoSite, SIGNOR; PMID 25733682]
- Ndel1: Thr245 [SIGNOR; PMID 12796778]
- Rassf1: Ser203 [SIGNOR; PMID 18071316]
- Rb1: Thr350 [HPRD, KEA, PhosphoSite, REACH, SIGNOR, phosphoELM; PMID 18669648, 9139732, 27507850]; Ser773 [SIGNOR, Sparser; PMID 23336272, 26121043, 26225123, 27430527, 30519351, 30765874]; Ser781 [HPRD, KEA, PhosphoSite, SIGNOR; PMID 19651622, 19664994, 9139732]; Ser788 [SIGNOR; PMID 23336272]; Thr819 [SIGNOR; PMID 9139732]
- Tsc2: Ser1455 [PhosphoSite, SIGNOR; PMID 32294430]
- Ubtf: Ser484 [SIGNOR; PMID 10202152]
- Ung: Ser12 [SIGNOR; PMID 18079698]; Ser23 [SIGNOR; PMID 18079698]

Enzyme: Ccnd1
Protein name: G1/S-specific cyclin-D1